Direct reversal repair
Gallus gallus pathway, WikiPathways WP4931
This pathway was inferred from Homo sapiens pathway WP4931.gpml (WP4931_r141432) with a 100.0% conversion rate.
Classified as: DNA repair pathway; regulatory pathway

Direct reversal repair is a mechanism of repair where the damaged area or lesion is repaired directly by specialized proteins. It does not involve breakage of the phosphodiester backbone and doesn't require a reference template unlike the other single-strand repair mechanism.  Methylation of guanine bases is directly reversed by the protein methyl guanine methyl transferase (MGMT). This is an expensive process because each MGMT molecule can be used only once. Methylation of the bases cytosine and adenine  is repaired by ALKBH2 and ALKBH3.

This pathway is based on information from REPAIRtoire (https://repairtoire.genesilico.pl/Pathway/13/) and Wikipedia (https://en.wikipedia.org/wiki/DNA_repair).

How the pathway is wired:
- Damaged base with CH2OH group; 5'; 5'; 3'; 3' => 5'; 5'; 3'; 3'; Native DNA (catalysed by (ALKBH2, ALKBH3))
- 5'; 5'; 3'; 3'; Damaged base with CH3 group => 5'; 5'; 3'; 3'; Native DNA (catalysed by MGMT)

Members (3): ALKBH2, ALKBH3, MGMT

Literature for components:
- ALKBH2: PMID 35956910
- ALKBH3: PMID 26930515
- MGMT: PMID 38254819
References:
- Gutierrez R et al. (2021) DNA direct reversal repair and alkylating agent drug resistance. Cancer Drug Resist. PMID 35582025
- Fang Q (2024) The Versatile Attributes of MGMT: Its Repair Mechanism, Crosstalk with Other DNA Repair Pathways, and Its Role in Cancer. Cancers (Basel). PMID 38254819
- Direct reversal repair REPAIRtoire. URL https://repairtoire.genesilico.pl/Pathway/13/
- Gutierrez R et al. (2024) Lack of mismatch repair enhances resistance to methylating agents for cells deficient in oxidative demethylation. J Biol Chem. PMID 38925328
- Kanazhevskaya LY et al. (2022) Conformational Dynamics of Human ALKBH2 Dioxygenase in the Course of DNA Repair as Revealed by Stopped-Flow Fluorescence Spectroscopy. Molecules. PMID 35956910
- You C et al. (2016) Roles of Aag, Alkbh2, and Alkbh3 in the Repair of Carboxymethylated and Ethylated Thymidine Lesions. ACS Chem Biol. PMID 26930515